Organism: Aegilops tauschii
Source: MapMan bin assignment (PLAZA 5.0)

Genes assigned to this bin (2):
- AET1Gv20936800
- AET3Gv20230400

MapMan bin: RNA biosynthesis > RNA polymerase III-dependent transcription > TFIIIb transcription factor complex > component BRF1
Identifier: 15.4.3.1
Parent bin: RNA biosynthesis > RNA polymerase III-dependent transcription > TFIIIb transcription factor complex
